Organism: Chloracidobacterium thermophilum B. Proteins placed by automatic annotation (unreviewed entries).

Member: ribonucleoside-diphosphate reductase (EC 1.17.4.1). Genes: Cabther_B0038 (G2LJM9), Cabther_B0607 (G2LKB8), Cabther_B0608 (G2LKB9)
  a 2'-deoxyribonucleoside 5'-diphosphate + [thioredoxin]-disulfide + H2O = a ribonucleoside 5'-diphosphate + [thioredoxin]-dithiol [RHEA:23252]

Pathway: DNA replication (genetic information processing) in Chloracidobacterium thermophilum B.
